Nucleotides and nucleic acids in Streptomyces roseoverticillatus NRRL B 3500
Subsystem of EMBL GEMs Streptomyces roseoverticillatus NRRL B 3500, a genome-scale metabolic model of Streptomyces roseoverticillatus NRRL B 3500. It holds 5 reactions and 1 gene.
The model file names no subsystems; reactions are grouped by the subsystem or pathway that their identifiers have in BiGG, VMH, KEGG or MetaCyc, so a group may be only a fragment of its pathway.

reaction | equation | compartment | EC | gene rule | PMID
3  nucleotidase  3  AMP | H2O + 3'-AMP → Adenosine + Phosphate | cytosol | 3.1.3.6 | WP_030366557.1 | -
3  nucleotidase  3  UMP | H2O + 3'-UMP → Phosphate + Uridine | cytosol | 3.1.3.6 | WP_030366557.1 | -
3  nucleotidase  3  cMP | H2O + 3'-cmp → Cytidine + Phosphate | cytosol | 3.1.3.6 | WP_030366557.1 | -
3  nucleotidase  guanosine 3  phosphate | H2O + 3'-GMP → Guanosine + Phosphate | cytosol | 3.1.3.6 | WP_030366557.1 | -
Uricase | 2 H2O + O2 + Urate → Allantoin + CO2 + Hydrogen peroxide | cytosol | 1.7.3.3 | - | -